One subsystem of AGORA2 Paeniclostridium sordellii DA108, a genome-scale metabolic model of Paeniclostridium sordellii DA108, version 2.01: 12 reactions and 12 genes.
Reactions are grouped by the subsystem they have in other AGORA2 strains.

1. Cytosine Deaminase, EC 3.5.4.1
   cytosine + H2O + H+ → Ammonium + uracil  (cytoplasm)
   Genes: Paeniclostridium_sordellii_DA108__.RAST.CDS.1008 or Paeniclostridium_sordellii_DA108__.RAST.CDS.1921

2. Pyrimidine-Nucleoside Phosphorylase (Uracil), EC 2.4.2.2, 2.4.2.3
   phosphate + Uridine ⇌ alpha-D-Ribose 1-phosphate + uracil  (cytoplasm)
   Genes: Paeniclostridium_sordellii_DA108__.RAST.CDS.985 or Paeniclostridium_sordellii_DA108__.RAST.CDS.2113 or Paeniclostridium_sordellii_DA108__.RAST.CDS.563

3. pyrimidine nucleoside phosphorylase cytosine, EC 2.4.2.2
   cytosine + alpha-D-Ribose 1-phosphate ⇌ Cytidine + phosphate  (cytoplasm)
   Genes: Paeniclostridium_sordellii_DA108__.RAST.CDS.2113 or Paeniclostridium_sordellii_DA108__.RAST.CDS.985

4. Cytidine Deaminase, EC 3.5.4.5
   Cytidine + H2O + H+ → Ammonium + Uridine  (cytoplasm)
   Genes: Paeniclostridium_sordellii_DA108__.RAST.CDS.2772

5. DCMP Deaminase, EC 3.5.4.12
   dCMP + H2O + H+ ⇌ dUMP + Ammonium  (cytoplasm)
   Genes: Paeniclostridium_sordellii_DA108__.RAST.CDS.1014

6. 5-Nucleotidase (dUMP), EC 3.1.3.5, 3.1.3.89
   dUMP + H2O → Deoxyuridine + phosphate  (cytoplasm)
   Genes: Paeniclostridium_sordellii_DA108__.RAST.CDS.1015

7. Deoxycytidine Deaminase, EC 3.5.4.5
   Deoxycytidine + H2O + H+ → Deoxyuridine + Ammonium  (cytoplasm)
   Genes: Paeniclostridium_sordellii_DA108__.RAST.CDS.2772

8. Dihydropyrimidinase (5, 6-Dihydrouracil), EC 3.5.2.2
   5,6-dihydrouracil + H2O → N-carbamoyl-beta-alaninate + H+  (cytoplasm)
   Genes: Paeniclostridium_sordellii_DA108__.RAST.CDS.2939

9. Dihydropyrimidinase (Dihydrothymine), EC 3.5.2.2
   5,6-dihydrothymine + H2O → 3-Ureidoisobutyrate + H+  (cytoplasm)
   Genes: Paeniclostridium_sordellii_DA108__.RAST.CDS.2939

10. DUTP Diphosphatase, EC 3.6.1.-, 3.6.1.23, 3.6.1.9
   dUTP + H2O → dUMP + H+ + Diphosphate  (cytoplasm)
   Genes: Paeniclostridium_sordellii_DA108__.RAST.CDS.3072 or Paeniclostridium_sordellii_DA108__.RAST.CDS.492

11. 5-Methylcytosine aminohydrolase, EC 3.5.4.1
   5-Methylcytosine + H2O + H+ → Ammonium + Thymine  (cytoplasm)
   Genes: Paeniclostridium_sordellii_DA108__.RAST.CDS.1008 or Paeniclostridium_sordellii_DA108__.RAST.CDS.1921

12. P1,P4-Bis(5-nucleosyl)-tetraphosphate nucleotidohydrolase, EC 3.6.1.17
   H2O + P1,P4-Bis(5-uridyl) tetraphosphate; UppppU ⇌ 2 H+ + UMP + UTP  (cytoplasm)
   Genes: Paeniclostridium_sordellii_DA108__.RAST.CDS.2763

Genes: Paeniclostridium_sordellii_DA108__.RAST.CDS.1008, Paeniclostridium_sordellii_DA108__.RAST.CDS.1921, Paeniclostridium_sordellii_DA108__.RAST.CDS.2772, Paeniclostridium_sordellii_DA108__.RAST.CDS.1014, Paeniclostridium_sordellii_DA108__.RAST.CDS.2939, Paeniclostridium_sordellii_DA108__.RAST.CDS.3072, Paeniclostridium_sordellii_DA108__.RAST.CDS.492, Paeniclostridium_sordellii_DA108__.RAST.CDS.1015, Paeniclostridium_sordellii_DA108__.RAST.CDS.2113, Paeniclostridium_sordellii_DA108__.RAST.CDS.985, Paeniclostridium_sordellii_DA108__.RAST.CDS.563, Paeniclostridium_sordellii_DA108__.RAST.CDS.2763

Subsystem: Pyrimidine catabolism